# Cyanoamino acid metabolism - Chania multitudinisentens
KEGG pathway sfo00460
Organism: Chania multitudinisentens (Prokaryotes > Bacteria > Enterobacteria > Chania)
The steps and any description are KEGG's general ones. This genome's genes are matched to them by orthology.
Class: Metabolism > Metabolism of other amino acids

[Reactions]
* L-Aspartate => L-Asparagine. ATP + L-Aspartate + Ammonia <=> AMP + Diphosphate + L-Asparagine (R00483, EC 6.3.1.1). Catalysed by aspartate--ammonia ligase: Z042_11815.
* L-Asparagine => L-Aspartate. L-Asparagine + H2O <=> L-Aspartate + Ammonia (R00485, EC 3.5.1.1). Catalysed by L-asparaginase: ansA (Z042_00515), ansB (Z042_21830); L-asparaginase / beta-aspartyl-peptidase: Z042_20940.
* Dhurrin => (S)-4-Hydroxymandelonitrile. Dhurrin + H2O <=> (S)-4-Hydroxymandelonitrile + beta-D-Glucose (R10035, EC 3.2.1.21). Catalysed by beta-glucosidase: Z042_06405, Z042_11075, Z042_21870.
* Glycine <=> L-Serine. 5,10-Methylenetetrahydrofolate + Glycine + H2O <=> Tetrahydrofolate + L-Serine (R00945, EC 2.1.2.1). Catalysed by glycine hydroxymethyltransferase: Z042_05110.
* Prunasin => Mandelonitrile. Prunasin + H2O <=> Mandelonitrile + D-Glucose (R02558, EC 3.2.1.21). Catalysed by beta-glucosidase: Z042_06405, Z042_11075, Z042_21870.
* Amygdalin => Prunasin. Prunasin + D-Glucose <=> Amygdalin + H2O (R02985, EC 3.2.1.21). Catalysed by beta-glucosidase: Z042_06405, Z042_11075, Z042_21870.
* Lotaustralin => (2R)-2-Hydroxy-2-methylbutanenitrile. Lotaustralin + H2O <=> (2R)-2-Hydroxy-2-methylbutanenitrile + beta-D-Glucose (R10039, EC 3.2.1.21). Catalysed by beta-glucosidase: Z042_06405, Z042_11075, Z042_21870.
* Linamarin => Acetone cyanohydrin. Linamarin + H2O <=> Acetone cyanohydrin + beta-D-Glucose (R10040, EC 3.2.1.21). Catalysed by beta-glucosidase: Z042_06405, Z042_11075, Z042_21870.
